Teichoic acid biosynthesis - Turneriella parva
KEGG pathway tpx00552
Organism: Turneriella parva (Prokaryotes > Bacteria > Spirochaetota > Turneriella)
Genes are placed on KEGG's reference pathway by orthology. The organism may not use every step.
Class: Metabolism > Glycan biosynthesis and metabolism

Teichoic acids (TAs) are a class of cell surface glycopolymers found in the cell wall of Gram-positive bacteria. They are anionic polymers consisting of glycerol phosphate (GroP) or ribitol phosphate (RboP) repeat units linked by phosphodiester bonds. There are two types of teichoic acids: wall teichoic acid (WTA), which is attached to peptidoglycan by a disaccharide linkage unit, and lipoteichoic acid (LTA), which is attached to the plasma membrane by the Glc-DAG anchor. The repat units of both WTA and LTA may further be modified by glycosyl residues and/or D-alanine esters, generating structural variations.

Reactions:
di-trans,poly-cis-Undecaprenyl diphosphate => di-trans,poly-cis-Undecaprenyl phosphate. di-trans,poly-cis-Undecaprenyl diphosphate + H2O <=> di-trans,poly-cis-Undecaprenyl phosphate + Orthophosphate (R05627, EC 3.6.1.27). Catalysed by undecaprenyl-diphosphatase: Turpa_1939.
N-Acetyl-alpha-D-glucosaminyl-diphospho-ditrans,octacis-undecaprenol + UDP-N-acetyl-D-mannosamine => N-Acetyl-beta-D-mannosaminyl-(1->4)-N-acetyl-alpha-D-glucosaminyl-diphospho-ditrans,octacis-undecaprenol. UDP-N-acetyl-D-mannosamine + N-Acetyl-alpha-D-glucosaminyl-diphospho-ditrans,octacis-undecaprenol <=> N-Acetyl-beta-D-mannosaminyl-(1->4)-N-acetyl-alpha-D-glucosaminyl-diphospho-ditrans,octacis-undecaprenol + UDP (R06129, EC 2.4.1.187). Catalysed by N-acetylglucosaminyldiphosphoundecaprenol N-acetyl-beta-D-mannosaminyltransferase: Turpa_0377.
